Pyridoxal 5'-phosphate salvage in Chimaeribacter coloradensis

Class: Cofactor metabolism. Proteins placed by automatic annotation (unreviewed entries).

Sub-pathway: pyridoxal 5'-phosphate from pyridoxal
Step 1 of 1: pyridoxal kinase (EC 2.7.1.35). Genes: pdxY (CYR32_02205, A0A2N5EDI9)
  pyridoxal + ATP = pyridoxal 5'-phosphate + ADP + H(+) [RHEA:10224]

Sub-pathway: pyridoxal 5'-phosphate from pyridoxine 5'-phosphate
Step 1 of 1: pyridoxal 5'-phosphate synthase (EC 1.4.3.5). Genes: pdxH (CYR32_02195, A0A2N5EDG9)
  pyridoxine 5'-phosphate + O2 = pyridoxal 5'-phosphate + H2O2 [RHEA:15149]
  pyridoxamine 5'-phosphate + O2 + H2O = pyridoxal 5'-phosphate + H2O2 + NH4(+) [RHEA:15817]
